A KEGG organism pathway
Organism: Methylomonas sp. LW13 (Prokaryotes > Bacteria > other Gammaproteobacteria > Methylomonas)
The steps and any description are KEGG's general ones. This genome's genes are matched to them by orthology.

## Reactions
- Acrylamide => Acrylic acid. Acrylic acid + Ammonia <=> Acrylamide + H2O (R05551, EC 3.5.1.4). Catalysed by amidase: U737_12670.
- 2-Phenylacetamide => Phenylacetic acid. 2-Phenylacetamide + H2O <=> Phenylacetic acid + Ammonia (R02540, EC 3.5.1.4). Catalysed by amidase: U737_12670.
- Phenylacetonitrile => Phenylacetic acid. Phenylacetonitrile + 2 H2O <=> Phenylacetic acid + Ammonia (R07855, EC 3.5.5.1). Catalysed by nitrilase: U737_09335.

The pathway described above: Styrene degradation - Methylomonas sp. LW13
KEGG pathway metl00643
Class: Metabolism > Xenobiotics biodegradation and metabolism
